AMP biosynthesis via salvage pathway in Microbacterium hominis

Class: Purine metabolism. Proteins placed by automatic annotation (unreviewed entries).

Sub-pathway: AMP from ADP
Step 1 of 1: adenylate kinase (EC 2.7.4.3). Genes: adk (RM52_03810, A0A0B4CDM9), adk (HQM25_13770, A0A7D4TPF1)
  AMP + ATP = 2 ADP [RHEA:12973]

Sub-pathway: AMP from adenine
Step 1 of 1: adenine phosphoribosyltransferase (EC 2.4.2.7). Genes: apt (RM52_07210, A0A0B4C9P5), apt (HQM25_00775, A0A7D4UFC0)
  AMP + diphosphate = 5-phospho-alpha-D-ribose 1-diphosphate + adenine [RHEA:16609]
